Organism: Spirodela polyrhiza
Source: MapMan bin assignment (PLAZA 5.0)

Genes assigned to this bin (2):
- Spipo11G0004600
- Spipo2G0003200

MapMan bin: Protein biosynthesis > aminoacyl-tRNA synthetase activities > serine-tRNA ligase
Identifier: 17.2.18
Parent bin: Protein biosynthesis > aminoacyl-tRNA synthetase activities
